Arginine and proline metabolism in Porphyrobacter colymbi JCM 18338
Subsystem of EMBL GEMs Porphyrobacter colymbi JCM 18338, a genome-scale metabolic model of Porphyrobacter colymbi JCM 18338. It holds 27 reactions and 22 genes.
The model file names no subsystems; reactions are grouped by the subsystem or pathway that their identifiers have in BiGG, VMH, KEGG or MetaCyc, so a group may be only a fragment of its pathway.

- N2-Acetyl-L-ornithine + 2-Oxoglutarate <-> N-Acetyl-L-glutamate 5-semialdehyde + L-Glutamate in the cytosol. Acetylornithine transaminase (EC 2.6.1.11), encoded by WP_086737351.1.
- N-Acetyl-L-glutamate 5-semialdehyde + Nicotinamide adenine dinucleotide phosphate + Phosphate <-> N-Acetyl-L-glutamyl 5-phosphate + H+ + Nicotinamide adenine dinucleotide phosphate - reduced in the cytosol. N-acetyl-g-glutamyl-phosphate reductase (EC 1.2.1.38), encoded by WP_086734041.1.
- Acetyl-CoA + L-Glutamate -> N-Acetyl-L-glutamate + Coenzyme A + H+ in the cytosol. N-acetylglutamate synthase (EC 2.3.1.1), encoded by WP_086735682.1.
- N-Acetyl-L-glutamate + ATP -> N-Acetyl-L-glutamyl 5-phosphate + ADP in the cytosol. Acetylglutamate kinase (EC 2.7.2.8), encoded by WP_086739755.1.
- ATP + L-Glutamate -> ADP + L-Glutamate 5-phosphate in the cytosol. Glutamate 5-kinase (EC 2.7.2.11), encoded by WP_086734604.1.
- L-Glutamate 5-phosphate + H+ + Nicotinamide adenine dinucleotide phosphate - reduced -> L-Glutamate 5-semialdehyde + Nicotinamide adenine dinucleotide phosphate + Phosphate in the cytosol. Glutamate-5-semialdehyde dehydrogenase (EC 1.2.1.41), encoded by WP_086737568.1.
- L-Glutamate 5-semialdehyde -> 1-Pyrroline-5-carboxylate + H+ + H2O in the cytosol. L-glutamate 5-semialdehyde dehydratase (spontaneous), spontaneous (no gene).
- 1-Pyrroline-5-carboxylate + 2 H2O + Nicotinamide adenine dinucleotide -> L-Glutamate + H+ + Nicotinamide adenine dinucleotide - reduced in the cytosol. 1-pyrroline-5-carboxylate dehydrogenase (EC 1.5.1.12), encoded by WP_086739766.1.
- 1-Pyrroline-5-carboxylate + 2 H+ + Nicotinamide adenine dinucleotide phosphate - reduced -> Nicotinamide adenine dinucleotide phosphate + L-Proline in the cytosol. Pyrroline-5-carboxylate reductase (EC 1.5.1.2), encoded by WP_086734110.1.
- Flavin adenine dinucleotide oxidized + L-Proline -> 1-Pyrroline-5-carboxylate + Flavin adenine dinucleotide reduced + H+ in the cytosol. Proline dehydrogenase (EC 1.5.99.8), encoded by WP_086739766.1.
- H2O + L-Prolinylglycine -> Glycine + L-Proline in the cytosol. Aminopeptidase (pro-gly), encoded by WP_086734045.1 or WP_086736257.1 or WP_086737197.1.
- 2 ATP + L-Glutamine + H2O + Bicarbonate -> 2 ADP + Carbamoyl phosphate + L-Glutamate + 2 H+ + Phosphate in the cytosol. Carbamoyl-phosphate synthase (glutamine-hydrolysing) (EC 6.3.5.5), encoded by WP_086735436.1 or WP_086735440.1 or (WP_086735436.1 and WP_086735440.1).
- Carbamoyl phosphate + Ornithine <-> L-Citrulline + H+ + Phosphate in the cytosol. Ornithine carbamoyltransferase (EC 2.1.3.3), encoded by WP_086737349.1.
- L-Aspartate + ATP + L-Citrulline -> AMP + N(omega)-(L-Arginino)succinate + H+ + Diphosphate in the cytosol. Argininosuccinate synthase (EC 6.3.4.5), encoded by WP_086734665.1.
- N(omega)-(L-Arginino)succinate <-> L-Arginine + Fumarate in the cytosol. Argininosuccinate lyase (EC 4.3.2.1), encoded by WP_086734618.1.
- L-Arginine + Succinyl-CoA -> Coenzyme A + H+ + N2-Succinyl-L-arginine in the cytosol. Arginine succinyltransferase (EC 2.3.1.109), encoded by WP_086736269.1.
- 2 H+ + 2 H2O + N2-Succinyl-L-arginine -> CO2 + 2 Ammonium + N2-Succinyl-L-ornithine in the cytosol. Succinylarginine dihydrolase (EC 3.5.3.23), encoded by WP_086736272.1 or WP_086737351.1.
- 2-Oxoglutarate + N2-Succinyl-L-ornithine -> L-Glutamate + N2-Succinyl-L-glutamate 5-semialdehyde in the cytosol. Succinylornithine transaminase (EC 2.6.1.81), encoded by WP_086736272.1 or WP_086737351.1.
- H2O + Nicotinamide adenine dinucleotide + N2-Succinyl-L-glutamate 5-semialdehyde -> 2 H+ + Nicotinamide adenine dinucleotide - reduced + N2-Succinyl-L-glutamate in the cytosol. Succinylglutamic semialdehyde dehydrogenase (EC 1.2.1.71), encoded by WP_086734464.1.
- H2O + N2-Succinyl-L-glutamate -> L-Glutamate + Succinate in the cytosol. Succinylglutamate desuccinylase (EC 3.5.1.96), no gene assigned.
- H+ + Ornithine -> CO2 + Putrescine in the cytosol. Ornithine Decarboxylase (EC 4.1.1.17), encoded by WP_086735822.1.
- 2-Oxoglutarate + Putrescine -> 4-Aminobutanal + L-Glutamate in the cytosol. Putrescine Transaminase (EC 2.6.1.82), no gene assigned.
- 4-Aminobutanal + H2O + Nicotinamide adenine dinucleotide -> 4-Aminobutanoate + 2 H+ + Nicotinamide adenine dinucleotide - reduced in the cytosol. Aminobutyraldehyde dehydrogenase (EC 1.2.1.3), encoded by WP_086739951.1.
- 4-Aminobutanoate + 2-Oxoglutarate -> L-Glutamate + Succinic semialdehyde in the cytosol. 4-aminobutyrate transaminase (EC 2.6.1.19), no gene assigned.
- H2O + Nicotinamide adenine dinucleotide + Succinic semialdehyde -> 2 H+ + Nicotinamide adenine dinucleotide - reduced + Succinate in the cytosol. Succinate-semialdehyde dehydrogenase (NAD) (EC 1.2.1.24), encoded by WP_086736358.1 or WP_086739951.1.
- H2O + Nicotinamide adenine dinucleotide phosphate + Succinic semialdehyde -> 2 H+ + Nicotinamide adenine dinucleotide phosphate - reduced + Succinate in the cytosol. Succinate-semialdehyde dehydrogenase (NADP) (EC 1.2.1.79), encoded by WP_086736358.1 or WP_086739951.1.
- 2-Oxoglutarate + Ornithine -> L-Glutamate + L-Glutamate 5-semialdehyde in the cytosol. Ornithine transaminase (EC 2.6.1.13), encoded by WP_086737351.1.